XMP biosynthesis via de novo pathway in Chryseobacterium soli

Class: Purine metabolism. Proteins placed by automatic annotation (unreviewed entries).

Sub-pathway: XMP from IMP
Step 1 of 1: IMP dehydrogenase (EC 1.1.1.205). Genes: guaB (IW15_21990, A0A085ZZR0)
  IMP + NAD(+) + H2O = XMP + NADH + H(+) [RHEA:11708]
